Pathway: Benzoate degradation - Ketogulonicigenium robustum
KEGG pathway kro00362
Organism: Ketogulonicigenium robustum (Prokaryotes > Bacteria > Alphaproteobacteria > Ketogulonicigenium)
Genes are placed on KEGG's reference pathway by orthology. The organism may not use every step.
Class: Metabolism > Xenobiotics biodegradation and metabolism

[Reactions]
  2-Oxo-2,3-dihydrofuran-5-acetate => 3-Oxoadipate. 2-Oxo-2,3-dihydrofuran-5-acetate + H2O <=> 3-Oxoadipate (R02991, EC 3.1.1.24). Catalysed by 3-oxoadipate enol-lactonase: pcaD (BVG79_01946).
  Cyclohexane-1-carboxylate => trans-4-Hydroxycyclohexanecarboxylate. Cyclohexane-1-carboxylate + 2 Reduced ferredoxin + Oxygen + 2 H+ <=> trans-4-Hydroxycyclohexanecarboxylate + 2 Oxidized ferredoxin + H2O (R13327, EC 1.14.15.40). Catalysed by 3-phenylpropionate/trans-cinnamate dioxygenase ferredoxin reductase component: hcaD (BVG79_00317); ferredoxin, 2Fe-2S: fdx (BVG79_00616).
  Catechol => 2-Hydroxymuconate semialdehyde. Catechol + Oxygen <=> 2-Hydroxymuconate semialdehyde (R00816, EC 1.13.11.2). Catalysed by catechol 2,3-dioxygenase: catE (BVG79_00675), catE (BVG79_02020).
  3-Oxoadipate => 3-Oxoadipyl-CoA. Succinyl-CoA + 3-Oxoadipate <=> Succinate + 3-Oxoadipyl-CoA (R02990, EC 2.8.3.6). Catalysed by 3-oxoadipate CoA-transferase, alpha subunit: scoA (BVG79_01949); 3-oxoadipate CoA-transferase, beta subunit: scoB (BVG79_01948).
  3-Oxoadipyl-CoA => Succinyl-CoA + Acetyl-CoA. Succinyl-CoA + Acetyl-CoA <=> CoA + 3-Oxoadipyl-CoA (R00829, EC 2.3.1.174). Catalysed by 3-oxoadipyl-CoA thiolase: fadA (BVG79_01947).
  3,4-Dihydroxybenzoate => 3-Carboxy-cis,cis-muconate. 3,4-Dihydroxybenzoate + Oxygen <=> 3-Carboxy-cis,cis-muconate (R01631, EC 1.13.11.3). Catalysed by protocatechuate 3,4-dioxygenase, alpha subunit: pcaG (BVG79_01943); protocatechuate 3,4-dioxygenase, beta subunit: pcaH (BVG79_01944).
  3-Carboxy-cis,cis-muconate => 2-Carboxy-2,5-dihydro-5-oxofuran-2-acetate. 2-Carboxy-2,5-dihydro-5-oxofuran-2-acetate <=> 3-Carboxy-cis,cis-muconate (R03307, EC 5.5.1.2). Catalysed by 3-carboxy-cis,cis-muconate cycloisomerase: purB (BVG79_01942).
  2-Carboxy-2,5-dihydro-5-oxofuran-2-acetate <=> 2-Oxo-2,3-dihydrofuran-5-acetate. 2-Carboxy-2,5-dihydro-5-oxofuran-2-acetate <=> 2-Oxo-2,3-dihydrofuran-5-acetate + CO2 (R03470, EC 4.1.1.44). Catalysed by 4-carboxymuconolactone decarboxylase: pcaC (BVG79_01945).
  4-Hydroxybenzoate <=> 3,4-Dihydroxybenzoate. 4-Hydroxybenzoate + Oxygen + NADPH + H+ <=> 3,4-Dihydroxybenzoate + NADP+ + H2O (R01298, EC 1.14.13.2). Catalysed by p-hydroxybenzoate 3-monooxygenase: pobA (BVG79_01939).
  3-Sulfocatechol => 2-Hydroxymuconate. 3-Sulfocatechol + Oxygen + H2O <=> 2-Hydroxymuconate + Sulfite (R07795, EC 1.13.11.2). Catalysed by catechol 2,3-dioxygenase: catE.
